Phospholipid biosynthesis in Prosthecochloris aestuarii DSM 271

Genome GCF_000020625.1 (Chlorobiota); 6 of 8 orthologous groups present.

- PlsC, 1-acyl-sn-glycerol-3-phosphate acyltransferase (COG0204; EC 2.3.1.51): PAES_RS01280 (WP_012504853.1, 236 aa), PAES_RS04735 (WP_012505519.1, 282 aa), PAES_RS06860 (WP_012505924.1, 255 aa)
- CdsA, CDP-diglyceride synthetase (COG0575; EC 2.7.7.41): PAES_RS01810 (WP_041702388.1, 270 aa)
- Psd, Phosphatidylserine decarboxylase (COG0688; EC 4.1.1.65): PAES_RS02685 (WP_012505133.1, 217 aa)
- PgsA, Phosphatidylglycerophosphate synthase (COG0558; EC 2.7.8.5): PAES_RS02485 (WP_012505091.1, 184 aa), PAES_RS08435 (WP_012506239.1, 196 aa)
- PgpA, Phosphatidylglycerophosphatase A (COG1267; EC 3.1.3.27): PAES_RS08430 (WP_012506238.1, 167 aa)
- PgpB, Membrane-associated phospholipid phosphatase (COG0671; EC 3.1.3.27): PAES_RS08340 (WP_012506220.1, 202 aa)
Not found in this genome: PlsB (COG2937), Cls (COG1502)
